A KEGG organism pathway
Organism: Montipora capricornis (leaf plate montipora) (Eukaryotes > Animals > other Eumetazoa > Cnidarians)
Derived from the reference map by orthology, which does not show that the pathway is active here.
Only part of this genome's gene assignments is listed here.

Reaction sequence 1
(1) 1-Phosphatidyl-D-myo-inositol => 1-Phosphatidyl-1D-myo-inositol 4-phosphate. ATP + 1-Phosphatidyl-D-myo-inositol <=> ADP + 1-Phosphatidyl-1D-myo-inositol 4-phosphate (R03361, EC 2.7.1.67). Catalysed by phosphatidylinositol 4-kinase type 2: 138043920; phosphatidylinositol 4-kinase B: 138019182.
(2) 1-Phosphatidyl-1D-myo-inositol 4-phosphate => 1-Phosphatidyl-D-myo-inositol 4,5-bisphosphate. ATP + 1-Phosphatidyl-1D-myo-inositol 4-phosphate <=> ADP + 1-Phosphatidyl-D-myo-inositol 4,5-bisphosphate (R03469, EC 2.7.1.68). Catalysed by 1-phosphatidylinositol-4-phosphate 5-kinase: 138041980.
(3) 1-Phosphatidyl-D-myo-inositol 4,5-bisphosphate => D-myo-Inositol 1,4,5-trisphosphate. 1-Phosphatidyl-D-myo-inositol 4,5-bisphosphate + H2O <=> D-myo-Inositol 1,4,5-trisphosphate + 1,2-Diacyl-sn-glycerol (R03435, EC 3.1.4.11). Catalysed by phosphatidylinositol phospholipase C, gamma-1: 138022139; phosphatidylinositol phospholipase C, delta: 138060238; phosphatidylinositol phospholipase C, beta: 138049938.
(4) D-myo-Inositol 1,4,5-trisphosphate => 1D-myo-Inositol 1,3,4,5-tetrakisphosphate. ATP + D-myo-Inositol 1,4,5-trisphosphate <=> ADP + 1D-myo-Inositol 1,3,4,5-tetrakisphosphate (R03433, EC 2.7.1.127). Catalysed by 1D-myo-inositol-triphosphate 3-kinase: 138026264.

Reaction sequence 2
(1) 1D-myo-Inositol 1,3,4,5-tetrakisphosphate => 1D-myo-Inositol 1,3,4-trisphosphate. 1D-myo-Inositol 1,3,4,5-tetrakisphosphate + H2O <=> 1D-myo-Inositol 1,3,4-trisphosphate + Orthophosphate (R03430, EC 3.1.3.56). Catalysed by inositol polyphosphate 5-phosphatase INPP5A: 138043986.
(2) 1D-myo-Inositol 1,3,4-trisphosphate => D-myo-Inositol 3,4-bisphosphate. 1D-myo-Inositol 1,3,4-trisphosphate + H2O <=> D-myo-Inositol 3,4-bisphosphate + Orthophosphate (R03427, EC 3.1.3.57). Catalysed by inositol polyphosphate 1-phosphatase: 138042912.
(3) D-myo-Inositol 3,4-bisphosphate => 1D-myo-Inositol 3-phosphate. D-myo-Inositol 3,4-bisphosphate + H2O <=> 1D-myo-Inositol 3-phosphate + Orthophosphate (R04372, EC 3.1.3.66). Catalysed by inositol polyphosphate-4-phosphatase: 138016871.
(4) 1D-myo-Inositol 3-phosphate => myo-Inositol. 1D-myo-Inositol 3-phosphate + H2O <=> myo-Inositol + Orthophosphate (R01187, EC 3.1.3.25). Catalysed by myo-inositol-1(or 4)-monophosphatase: 138019421.

Reaction sequence 3 (genes listed for only part of it)
(1) 1D-myo-Inositol 1,3,4-trisphosphate => 1D-myo-Inositol 1,3,4,6-tetrakisphosphate. ATP + 1D-myo-Inositol 1,3,4-trisphosphate <=> ADP + 1D-myo-Inositol 1,3,4,6-tetrakisphosphate (R03429, EC 2.7.1.159). Catalysed by inositol-1,3,4-trisphosphate 5/6-kinase / inositol-tetrakisphosphate 1-kinase: 138026058.
(2) 1D-myo-Inositol 1,3,4,6-tetrakisphosphate => 1D-myo-Inositol 1,3,4,5,6-pentakisphosphate. ATP + 1D-myo-Inositol 1,3,4,6-tetrakisphosphate <=> ADP + 1D-myo-Inositol 1,3,4,5,6-pentakisphosphate (R03478, EC 2.7.1.140). Catalysed by inositol-polyphosphate multikinase: 138032473.
(3) 1D-myo-Inositol 1,3,4,5,6-pentakisphosphate => Phytic acid. Reaction R05202.

Further reactions
1-Phosphatidyl-D-myo-inositol => Inositol 1-phosphate. 1-Phosphatidyl-D-myo-inositol + H2O <=> Inositol 1-phosphate + 1,2-Diacyl-sn-glycerol (R03332, EC 3.1.4.11). Catalysed by phosphatidylinositol phospholipase C, gamma-1: 138022139; phosphatidylinositol phospholipase C, delta: 138060238; phosphatidylinositol phospholipase C, beta: 138049938.
Inositol 1-phosphate => myo-Inositol. Inositol 1-phosphate + H2O <=> myo-Inositol + Orthophosphate (R01185, EC 3.1.3.25). Catalysed by myo-inositol-1(or 4)-monophosphatase: 138019421.
3-Oxopropanoate => Acetyl-CoA. 3-Oxopropanoate + CoA + NAD+ <=> Acetyl-CoA + CO2 + NADH + H+ (R00705, EC 1.2.1.18, 1.2.1.27). Catalysed by malonate-semialdehyde dehydrogenase (acetylating) / methylmalonate-semialdehyde dehydrogenase: 138049643.
3-Oxopropanoate => Acetyl-CoA. 3-Oxopropanoate + CoA + NADP+ <=> Acetyl-CoA + CO2 + NADPH + H+ (R00706, EC 1.2.1.18). Catalysed by malonate-semialdehyde dehydrogenase (acetylating) / methylmalonate-semialdehyde dehydrogenase: 138049643.
Glycerone phosphate => D-Glyceraldehyde 3-phosphate. D-Glyceraldehyde 3-phosphate <=> Glycerone phosphate (R01015, EC 5.3.1.1). Catalysed by triosephosphate isomerase (TIM): 138052061.
myo-Inositol => D-Glucuronate. myo-Inositol + Oxygen <=> D-Glucuronate + H2O (R01184, EC 1.13.99.1). Catalysed by inositol oxygenase: 138047604.
myo-Inositol => 1-Phosphatidyl-D-myo-inositol. CDP-diacylglycerol + myo-Inositol <=> CMP + 1-Phosphatidyl-D-myo-inositol (R01802, EC 2.7.8.11). Catalysed by CDP-diacylglycerol--inositol 3-phosphatidyltransferase: 138045400, 138047402, 138047440.
1-Phosphatidyl-D-myo-inositol => 1-Phosphatidyl-1D-myo-inositol 3-phosphate. ATP + 1-Phosphatidyl-D-myo-inositol <=> ADP + 1-Phosphatidyl-1D-myo-inositol 3-phosphate (R03362, EC 2.7.1.137, 2.7.1.154). Catalysed by phosphatidylinositol 3-kinase: 138022354; phosphatidylinositol-4-phosphate 3-kinase: 138022164.
1-Phosphatidyl-1D-myo-inositol 3-phosphate => 1-Phosphatidyl-D-myo-inositol. 1-Phosphatidyl-1D-myo-inositol 3-phosphate + H2O <=> 1-Phosphatidyl-D-myo-inositol + Orthophosphate (R03363, EC 3.1.3.67). Catalysed by phosphatidylinositol-3,4,5-trisphosphate 3-phosphatase and dual-specificity protein phosphatase PTEN: 138021410.
Phosphatidylinositol-3,4,5-trisphosphate => 1-Phosphatidyl-D-myo-inositol 4,5-bisphosphate. Phosphatidylinositol-3,4,5-trisphosphate + H2O <=> 1-Phosphatidyl-D-myo-inositol 4,5-bisphosphate + Orthophosphate (R04513, EC 3.1.3.67). Catalysed by phosphatidylinositol-3,4,5-trisphosphate 3-phosphatase and dual-specificity protein phosphatase PTEN: 138021410.
1-Phosphatidyl-D-myo-inositol 4,5-bisphosphate => 1-Phosphatidyl-1D-myo-inositol 4-phosphate. 1-Phosphatidyl-D-myo-inositol 4,5-bisphosphate + H2O <=> 1-Phosphatidyl-1D-myo-inositol 4-phosphate + Orthophosphate (R04404, EC 3.1.3.36). Catalysed by inositol polyphosphate 5-phosphatase INPP5B/F: 138053024; inositol polyphosphate 5-phosphatase INPP5E: 138030889; synaptojanin: 138020004.
1-Phosphatidyl-1D-myo-inositol 4-phosphate => 1-Phosphatidyl-1D-myo-inositol 3,4-bisphosphate. ATP + 1-Phosphatidyl-1D-myo-inositol 4-phosphate <=> ADP + 1-Phosphatidyl-1D-myo-inositol 3,4-bisphosphate (R05795, EC 2.7.1.154). Catalysed by phosphatidylinositol-4-phosphate 3-kinase: 138022164.
1-Phosphatidyl-1D-myo-inositol 3,4-bisphosphate => 1-Phosphatidyl-1D-myo-inositol 3-phosphate. 1-Phosphatidyl-1D-myo-inositol 3,4-bisphosphate + H2O <=> 1-Phosphatidyl-1D-myo-inositol 3-phosphate + Orthophosphate (R07299, EC 3.1.3.66). Catalysed by inositol polyphosphate-4-phosphatase: 138016871.
1-Phosphatidyl-1D-myo-inositol 3,5-bisphosphate => 1-Phosphatidyl-1D-myo-inositol 5-phosphate. 1-Phosphatidyl-1D-myo-inositol 3,5-bisphosphate + H2O <=> 1-Phosphatidyl-1D-myo-inositol 5-phosphate + Orthophosphate (R10928, EC 3.1.3.95). Catalysed by myotubularin-related protein 3/4: 138045050; myotubularin-related protein 6/7/8: 138016844; myotubularin-related protein 14: 138056606.
1-Phosphatidyl-1D-myo-inositol 5-phosphate => 1-Phosphatidyl-D-myo-inositol 4,5-bisphosphate. ATP + 1-Phosphatidyl-1D-myo-inositol 5-phosphate <=> ADP + 1-Phosphatidyl-D-myo-inositol 4,5-bisphosphate (R05803, EC 2.7.1.149). Catalysed by 1-phosphatidylinositol-5-phosphate 4-kinase: 138051798.
1-Phosphatidyl-D-myo-inositol 4,5-bisphosphate => Phosphatidylinositol-3,4,5-trisphosphate. ATP + 1-Phosphatidyl-D-myo-inositol 4,5-bisphosphate <=> ADP + Phosphatidylinositol-3,4,5-trisphosphate (R04545, EC 2.7.1.153). Catalysed by phosphatidylinositol-4,5-bisphosphate 3-kinase catalytic subunit alpha/beta/delta: 138051827.
Phosphatidylinositol-3,4,5-trisphosphate => 1-Phosphatidyl-1D-myo-inositol 3,4-bisphosphate. Phosphatidylinositol-3,4,5-trisphosphate + H2O <=> 1-Phosphatidyl-1D-myo-inositol 3,4-bisphosphate + Orthophosphate (R09827, EC 3.1.3.36, 3.1.3.86). Catalysed by inositol polyphosphate 5-phosphatase INPP5B/F: 138053024; phosphatidylinositol-3,4,5-trisphosphate 5-phosphatase 2: 138030076; inositol polyphosphate 5-phosphatase INPP5E: 138030889; synaptojanin: 138020004.
1-Phosphatidyl-1D-myo-inositol 3,5-bisphosphate => 1-Phosphatidyl-1D-myo-inositol 3-phosphate. 1-Phosphatidyl-1D-myo-inositol 3,5-bisphosphate + H2O <=> 1-Phosphatidyl-1D-myo-inositol 3-phosphate + Orthophosphate (R12124, EC 3.1.3.-). Catalysed by phosphatidylinositol 3,5-bisphosphate 5-phosphatase: 138052603.
1-Phosphatidyl-1D-myo-inositol 4-phosphate => 1-Phosphatidyl-D-myo-inositol. 1-Phosphatidyl-1D-myo-inositol 4-phosphate + H2O <=> 1-Phosphatidyl-D-myo-inositol + Orthophosphate (R11680, EC 3.1.3.-). Catalysed by phosphatidylinositol 4-phosphatase: 138019537; phosphatidylinositol 4-phosphatase: 138040988.
D-myo-Inositol 1,4,5-trisphosphate => 1D-myo-Inositol 1,4-bisphosphate. D-myo-Inositol 1,4,5-trisphosphate + H2O <=> 1D-myo-Inositol 1,4-bisphosphate + Orthophosphate (R03394, EC 3.1.3.56). Catalysed by inositol polyphosphate 5-phosphatase INPP5A: 138043986.
1D-myo-Inositol 1,4-bisphosphate => myo-Inositol 4-phosphate. 1D-myo-Inositol 1,4-bisphosphate + H2O <=> myo-Inositol 4-phosphate + Orthophosphate (R03393, EC 3.1.3.57). Catalysed by inositol polyphosphate 1-phosphatase: 138042912.
myo-Inositol 4-phosphate => myo-Inositol. myo-Inositol 4-phosphate + H2O <=> myo-Inositol + Orthophosphate (R01186, EC 3.1.3.25). Catalysed by myo-inositol-1(or 4)-monophosphatase: 138019421.
D-myo-Inositol 1,4,5-trisphosphate => 1D-myo-Inositol 1,4,5,6-tetrakisphosphate. ATP + D-myo-Inositol 1,4,5-trisphosphate <=> ADP + 1D-myo-Inositol 1,4,5,6-tetrakisphosphate (R05800, EC 2.7.1.151). Catalysed by inositol-polyphosphate multikinase: 138032473.
1D-myo-Inositol 1,4,5,6-tetrakisphosphate => 1D-myo-Inositol 1,3,4,5,6-pentakisphosphate. ATP + 1D-myo-Inositol 1,4,5,6-tetrakisphosphate <=> ADP + 1D-myo-Inositol 1,3,4,5,6-pentakisphosphate (R05801, EC 2.7.1.151). Catalysed by inositol-polyphosphate multikinase: 138032473.
1D-myo-Inositol 1,3,4,5-tetrakisphosphate => D-myo-Inositol 1,4,5-trisphosphate. 1D-myo-Inositol 1,3,4,5-tetrakisphosphate + H2O <=> D-myo-Inositol 1,4,5-trisphosphate + Orthophosphate (R03434, EC 3.1.3.62). Catalysed by multiple inositol-polyphosphate phosphatase / 2,3-bisphosphoglycerate 3-phosphatase: 138026194, 138026326, 138060810.
1D-myo-Inositol 1,3,4-trisphosphate => 1D-myo-Inositol 1,3,4,5-tetrakisphosphate. ATP + 1D-myo-Inositol 1,3,4-trisphosphate <=> ADP + 1D-myo-Inositol 1,3,4,5-tetrakisphosphate (R03428, EC 2.7.1.159). Catalysed by inositol-1,3,4-trisphosphate 5/6-kinase / inositol-tetrakisphosphate 1-kinase: 138026058.
Phytic acid => 1-Diphosinositol pentakisphosphate. ATP + Phytic acid <=> ADP + 1-Diphosinositol pentakisphosphate (R05799, EC 2.7.4.24). Catalysed by inositol-hexakisphosphate/diphosphoinositol-pentakisphosphate 1-kinase: 138042381.
1-Diphosinositol pentakisphosphate => 1D-myo-Inositol 1,5-bis(diphosphate) 2,3,4,6-tetrakisphosphate. ATP + 1-Diphosinositol pentakisphosphate <=> ADP + 1D-myo-Inositol 1,5-bis(diphosphate) 2,3,4,6-tetrakisphosphate (R10548, EC 2.7.4.21). Catalysed by inositol-hexakisphosphate 5-kinase: 138029665.
Phytic acid => 5-PP-InsP5. ATP + Phytic acid <=> ADP + 5-PP-InsP5 (R09087, EC 2.7.4.21). Catalysed by inositol-hexakisphosphate 5-kinase: 138029665.
5-PP-InsP5 => 1D-myo-Inositol 1,5-bis(diphosphate) 2,3,4,6-tetrakisphosphate. ATP + 5-PP-InsP5 <=> ADP + 1D-myo-Inositol 1,5-bis(diphosphate) 2,3,4,6-tetrakisphosphate (R08964, EC 2.7.4.24). Catalysed by inositol-hexakisphosphate/diphosphoinositol-pentakisphosphate 1-kinase: 138042381.
1D-myo-Inositol 3,4,5,6-tetrakisphosphate <=> 1D-myo-Inositol 1,3,4,5,6-pentakisphosphate. ATP + 1D-myo-Inositol 3,4,5,6-tetrakisphosphate <=> ADP + 1D-myo-Inositol 1,3,4,5,6-pentakisphosphate (R03479, EC 2.7.1.134). Catalysed by inositol-1,3,4-trisphosphate 5/6-kinase / inositol-tetrakisphosphate 1-kinase: 138026058.
D-Glucose 6-phosphate <=> 1D-myo-Inositol 3-phosphate (R07324, EC 5.5.1.4). Catalysed by myo-inositol-1-phosphate synthase: 138026440.

This pathway is Inositol phosphate metabolism - Montipora capricornis (leaf plate montipora).
KEGG pathway mcaz00562
Class: Metabolism > Carbohydrate metabolism

Modules complete in this genome
Inositol phosphate metabolism, PI=> PIP2 => Ins(1,4,5)P3 => Ins(1,3,4,5)P4 (M00130)
Inositol phosphate metabolism, Ins(1,3,4,5)P4 => Ins(1,3,4)P3 => myo-inositol (M00131)
